Organism: Acidovorax carolinensis. Proteins placed by automatic annotation (unreviewed entries).

Sub-pathway: acetyl-CoA from acetate
Step 1 of 2: acetate kinase (EC 2.7.2.1). Genes: ackA (CBP34_17995, A0A240U732), ackA (CBP36_07780, A0A240UCJ8), ackA (CBP36_17655, A0A240UFX6)
  acetate + ATP = acetyl phosphate + ADP [RHEA:11352]

Not placed at a step:
Other members. Genes: ackA (CBP34_07110, A0ACD6B136)

Pathway: acetyl-CoA biosynthesis (metabolic intermediate biosynthesis) in Acidovorax carolinensis.
